# Predicted complex HCN1-HCN2-HCN3-HCN4
Organism: Homo sapiens
Complex Portal accession: CPX-21071

Components:
- HCN1 (Potassium/sodium hyperpolarization-activated cyclic nucleotide-gated channel 1, UniProt O60741)
- HCN3 (Potassium/sodium hyperpolarization-activated cyclic nucleotide-gated channel 3, UniProt Q9P1Z3)
- HCN2 (Potassium/sodium hyperpolarization-activated cyclic nucleotide-gated channel 2, UniProt Q9UL51)
- HCN4 (Potassium/sodium hyperpolarization-activated cyclic nucleotide-gated channel 4, UniProt Q9Y3Q4)

hu.MAP: huMAP3_03023.1
Evidence: machine learning method evidence used in automatic assertion (ECO:0008004)